Pathway: Glutathione metabolism - Schaalia meyeri
KEGG pathway amy00480
Organism: Schaalia meyeri (Prokaryotes > Bacteria > Actinomycetota > Schaalia)
The steps and any description are KEGG's general ones. This genome's genes are matched to them by orthology.
Class: Metabolism > Metabolism of other amino acids

## Reactions
  L-Glutamate => gamma-L-Glutamyl-L-cysteine. ATP + L-Glutamate + L-Cysteine <=> ADP + Orthophosphate + gamma-L-Glutamyl-L-cysteine (R00894, EC 6.3.2.2). Catalysed by glutamate---cysteine ligase / carboxylate-amine ligase: ADJ76_00610.
  Cys-Gly => Glycine + L-Cysteine. Cys-Gly + H2O <=> L-Cysteine + Glycine (R00899, EC 3.4.11.2). Catalysed by aminopeptidase N: ADJ76_02345, ADJ76_03100.
  R-S-Cysteinylglycine => S-Substituted L-cysteine + Glycine. R-S-Cysteinylglycine + H2O <=> S-Substituted L-cysteine + Glycine (R04951, EC 3.4.11.2). Catalysed by aminopeptidase N: ADJ76_02345, ADJ76_03100.
  NADP+ => NADPH. 6-Phospho-D-gluconate + NADP+ <=> D-Ribulose 5-phosphate + CO2 + NADPH + H+ (R01528, EC 1.1.1.44). Catalysed by 6-phosphogluconate dehydrogenase: ADJ76_07615.
  NADP+ => NADPH. beta-D-Glucose 6-phosphate + NADP+ <=> D-Glucono-1,5-lactone 6-phosphate + NADPH + H+ (R02736, EC 1.1.1.363, 1.1.1.49). Catalysed by glucose-6-phosphate 1-dehydrogenase: ADJ76_03025.
